# RNA processing > organelle machinery > ribonuclease activities > endoribonuclease (MNU)

Organism: Trifolium pratense
Source: MapMan bin assignment (PLAZA 5.0)

Genes assigned to this bin (2):
- TPR.G12261
- TPR.G18728

Identifier: 16.11.1.7
Parent bin: RNA processing > organelle machinery > ribonuclease activities
